Organism: Flavobacterium cerinum. Proteins placed by automatic annotation (unreviewed entries).

Sub-pathway: pyridoxal 5'-phosphate from pyridoxine 5'-phosphate
Step 1 of 1: pyridoxal 5'-phosphate synthase (EC 1.4.3.5). Genes: pdxH (EPI11_13695, A0A3S3RFN9)
  pyridoxine 5'-phosphate + O2 = pyridoxal 5'-phosphate + H2O2 [RHEA:15149]
  pyridoxamine 5'-phosphate + O2 + H2O = pyridoxal 5'-phosphate + H2O2 + NH4(+) [RHEA:15817]

Pathway: pyridoxal 5'-phosphate salvage (cofactor metabolism) in Flavobacterium cerinum.
